Phosphatidylglycerol biosynthesis in Pseudodesulfovibrio aespoeensis Aspo-2

Class: Phospholipid metabolism. Proteins placed by automatic annotation (unreviewed entries).

Other members. Genes: Daes_1423 (E6VVZ2)
